Amino acid metabolism > biosynthesis > glutamate family > glutamate-derived amino acids > proline > alternative pathway > ornithine aminotransferase
Zostera marina, MapMan bin assignment (PLAZA 5.0)

Identifier: 4.1.1.1.4.2.2
Parent bin: Amino acid metabolism > biosynthesis > glutamate family > glutamate-derived amino acids > proline > alternative pathway

Genes assigned to this bin (1):
- Zosma04g27130
